Protoporphyrin-IX biosynthesis in Streptomyces malaysiensis

Class: Porphyrin-containing compound metabolism. Proteins placed by automatic annotation (unreviewed entries).

Sub-pathway: 5-aminolevulinate from L-glutamyl-tRNA(Glu)
Step 1 of 2: glutamyl-tRNA reductase (EC 1.2.1.70). Genes: hemA (SMF913_29296, A0A2J7Z0N5)
  (S)-4-amino-5-oxopentanoate + tRNA(Glu) + NADP(+) = L-glutamyl-tRNA(Glu) + NADPH + H(+) [RHEA:12344]
Step 2 of 2: glutamate-1-semialdehyde 2,1-aminomutase (EC 5.4.3.8). Genes: hemL (SMF913_29273, A0A2J7Z0J9)
  (S)-4-amino-5-oxopentanoate = 5-aminolevulinate [RHEA:14265]

Sub-pathway: coproporphyrinogen-III from 5-aminolevulinate
Step 1 of 4: porphobilinogen synthase (EC 4.2.1.24). Genes: SMF913_29293 (A0A291SUM6), SMF913_12868 (A0A2J7Z983)
  2 5-aminolevulinate = porphobilinogen + 2 H2O + H(+) [RHEA:24064]
Step 4 of 4: uroporphyrinogen decarboxylase (EC 4.1.1.37). Genes: hemE (SMF913_27714, A0A2J7YWG9)
  uroporphyrinogen III + 4 H(+) = coproporphyrinogen III + 4 CO2 [RHEA:19865]
